Organism: Lonicera japonica
Source: MapMan bin assignment (PLAZA 5.0)

Genes assigned to this bin (1):
- Lj1A893T55

MapMan bin: Cell wall organisation > sporopollenin > export > sporopollenin precursor exporter
Identifier: 21.8.2.1
Parent bin: Cell wall organisation > sporopollenin > export
